EMBL GEMs Desulfospira joergensenii DSM 10085: Membrane Metabolism
Organism: Desulfospira joergensenii DSM 10085
9 reactions and 3 genes.
The model file names no subsystems; reactions are grouped by the subsystem or pathway that their identifiers have in BiGG, VMH, KEGG or MetaCyc, so a group may be only a fragment of its pathway.

reaction | equation | compartment | EC | gene rule | PMID
FASm220 | 3 H+ + (S)-Methylmalonyl-CoA + 2 NADPH + Arachidic acid → CO2 + CoA + H2O + 2 NADP+ + Methyl behenic acid | cytosol | - | WP_022667713.1 | -
FASm240 | 3 H+ + (S)-Methylmalonyl-CoA + 2 NADPH + Methyl behenic acid → CO2 + CoA + H2O + 2 NADP+ + Dimethyl lignoceric acid | cytosol | - | WP_022667713.1 | -
FASm260 | 3 H+ + (S)-Methylmalonyl-CoA + 2 NADPH + Dimethyl lignoceric acid → CO2 + CoA + H2O + 2 NADP+ + Tri-methyl hexacosanoate | cytosol | - | WP_022667713.1 | -
FASm280 | 3 H+ + (S)-Methylmalonyl-CoA + 2 NADPH + Tri-methyl hexacosanoate → CO2 + CoA + H2O + 2 NADP+ + Tetra-methyl octacosanoate | cytosol | - | WP_022667713.1 | -
PDIMAS | 2 H+ + 2 Tetra-methyl octacosanoate + Phthiocerol A → 2 H2O + Phthiocerol dimycocerosate A (Mtb) | cytosol | - | - | -
PREPTHS | 14 H+ + 2 Malonyl-CoA + 2 (S)-Methylmalonyl-CoA + 10 NADPH + Eicosanoyl-ACP (n-C20:0) → 2 CO2 + 4 CoA + 5 H2O + 10 NADP+ + Phthiocerol precursor bound ACP | cytosol | - | WP_022667713.1 and WP_022669116.1 and WP_022669415.1 | -
PREPHACPH | H2O + Phthiocerol precursor bound ACP → Acyl carrier protein + H+ + Phthiocerol precursor | cytosol | - | - | -
PHTHDLS | H+ + Phthiocerol precursor → CO2 + Phthiodolone | cytosol | - | - | -
PHTHS | S-Adenosyl-L-methionine + NADPH + Phthiodolone → S-Adenosyl-L-homocysteine + NADP+ + Phthiocerol A | cytosol | - | - | -